Organism: Helicobacter mehlei. Proteins placed by automatic annotation (unreviewed entries).

Member: UDP-glucose 4-epimerase (EC 5.1.3.2). Genes: galE (FNE76_04285, A0A553UWH1)
  UDP-alpha-D-glucose = UDP-alpha-D-galactose [RHEA:22168]

Pathway: galactose metabolism (carbohydrate metabolism) in Helicobacter mehlei.
